A KEGG organism pathway
Organism: Chlorobaculum parvum (Prokaryotes > Bacteria > Chlorobiota > Chlorobaculum)
Genes are placed on KEGG's reference pathway by orthology. The organism may not use every step.

[Interactions and regulation (reference wiring, genes placed by orthology)]
Cobamide coenzyme activates Cpar_0827 [MUT]/Cpar_0828 [MUT].
Cobamide coenzyme binds Cpar_0826 [MMAA].
Cpar_0826 [MMAA] binds Cpar_0827 [MUT]/Cpar_0828 [MUT].

[Genes]
Cpar_0826: LAO/AO transport system ATPase [K07588; EC 3.6.5.-]
Cpar_0827: methylmalonyl-CoA mutase, large subunit [K01847; EC 5.4.99.2]
Cpar_0828: Methylmalonyl-CoA mutase [K01847; EC 5.4.99.2]
Cpar_0346: methionine synthase [K00548; EC 2.1.1.13]

The pathway described above: Cobalamin transport and metabolism - Chlorobaculum parvum
KEGG pathway cpc04980
Class: Organismal Systems > Digestive system
